IMP biosynthesis via de novo pathway in Microbacterium marinum

Class: Purine metabolism. Proteins placed by automatic annotation (unreviewed entries).

Sub-pathway: IMP from 5-formamido-1-(5-phospho-D-ribosyl)imidazole-4-carboxamide
Step 1 of 1: IMP cyclohydrolase (EC 3.5.4.10); phosphoribosylaminoimidazolecarboxamide formyltransferase (EC 2.1.2.3). Genes: purH (BKA24_000937, A0A7W7BRB2)
  IMP + H2O = 5-formamido-1-(5-phospho-D-ribosyl)imidazole-4-carboxamide [RHEA:18445]
  (6R)-10-formyltetrahydrofolate + 5-amino-1-(5-phospho-beta-D-ribosyl)imidazole-4-carboxamide = 5-formamido-1-(5-phospho-D-ribosyl)imidazole-4-carboxamide + (6S)-5,6,7,8-tetrahydrofolate [RHEA:22192]

Sub-pathway: N(1)-(5-phospho-D-ribosyl)glycinamide from 5-phospho-alpha-D-ribose 1-diphosphate
Step 1 of 2: amidophosphoribosyltransferase (EC 2.4.2.14). Genes: purF (BKA24_000120, A0A7W7BMJ6)
  5-phospho-beta-D-ribosylamine + L-glutamate + diphosphate = 5-phospho-alpha-D-ribose 1-diphosphate + L-glutamine + H2O [RHEA:14905]
Step 2 of 2: phosphoribosylamine--glycine ligase (EC 6.3.4.13). Genes: purD (BKA24_000126, A0A7W7BMK2)
  5-phospho-beta-D-ribosylamine + glycine + ATP = N(1)-(5-phospho-beta-D-ribosyl)glycinamide + ADP + phosphate + H(+) [RHEA:17453]

Sub-pathway: N(2)-formyl-N(1)-(5-phospho-D-ribosyl)glycinamide from N(1)-(5-phospho-D-ribosyl)glycinamide (10-formyl THF route)
Step 1 of 1: phosphoribosylglycinamide formyltransferase 1 (EC 2.1.2.2). Genes: purN (BKA24_000936, A0A7W7BP24)
  N(1)-(5-phospho-beta-D-ribosyl)glycinamide + (6R)-10-formyltetrahydrofolate = N(2)-formyl-N(1)-(5-phospho-beta-D-ribosyl)glycinamide + (6S)-5,6,7,8-tetrahydrofolate + H(+) [RHEA:15053]

Sub-pathway: 5-amino-1-(5-phospho-D-ribosyl)imidazole from N(2)-formyl-N(1)-(5-phospho-D-ribosyl)glycinamide
Step 1 of 2: phosphoribosylformylglycinamidine synthase (EC 6.3.5.3). Genes: purS (BKA24_000134, A0A7W7BMK1), purL (BKA24_000156, A0A7W7BMM0)
  N(2)-formyl-N(1)-(5-phospho-beta-D-ribosyl)glycinamide + L-glutamine + ATP + H2O = 2-formamido-N(1)-(5-O-phospho-beta-D-ribosyl)acetamidine + L-glutamate + ADP + phosphate + H(+) [RHEA:17129]
Step 1 of 2: phosphoribosylformylglycinamidine synthase (EC 6.3.5.3); glutaminase (EC 3.5.1.2). Genes: purQ (BKA24_000135, A0A7W7BMK6)
  N(2)-formyl-N(1)-(5-phospho-beta-D-ribosyl)glycinamide + L-glutamine + ATP + H2O = 2-formamido-N(1)-(5-O-phospho-beta-D-ribosyl)acetamidine + L-glutamate + ADP + phosphate + H(+) [RHEA:17129]
  L-glutamine + H2O = L-glutamate + NH4(+) [RHEA:15889]
Step 2 of 2: phosphoribosylformylglycinamidine cyclo-ligase (EC 6.3.3.1). Genes: purM (BKA24_000121, A0A7W7BMK0)
  2-formamido-N(1)-(5-O-phospho-beta-D-ribosyl)acetamidine + ATP = 5-amino-1-(5-phospho-beta-D-ribosyl)imidazole + ADP + phosphate + H(+) [RHEA:23032]

Sub-pathway: 5-amino-1-(5-phospho-D-ribosyl)imidazole-4-carboxylate from 5-amino-1-(5-phospho-D-ribosyl)imidazole (N5-CAIR route)
Step 1 of 2: 5-(carboxyamino)imidazole ribonucleotide synthase (EC 6.3.4.18). Genes: purK (BKA24_001044, A0A7W7FIG7)
  5-amino-1-(5-phospho-beta-D-ribosyl)imidazole + hydrogencarbonate + ATP = 5-carboxyamino-1-(5-phospho-D-ribosyl)imidazole + ADP + phosphate + 2 H(+) [RHEA:19317]
Step 2 of 2: 5-(carboxyamino)imidazole ribonucleotide mutase (EC 5.4.99.18). Genes: purE (BKA24_001045, A0A7W7FHE9)
  5-carboxyamino-1-(5-phospho-D-ribosyl)imidazole + H(+) = 5-amino-1-(5-phospho-D-ribosyl)imidazole-4-carboxylate [RHEA:13193]

Sub-pathway: 5-amino-1-(5-phospho-D-ribosyl)imidazole-4-carboxamide from 5-amino-1-(5-phospho-D-ribosyl)imidazole-4-carboxylate
Step 1 of 2: phosphoribosylaminoimidazolesuccinocarboxamide synthase (EC 6.3.2.6). Genes: purC (BKA24_000127, A0A7W7BPR1)
  5-amino-1-(5-phospho-D-ribosyl)imidazole-4-carboxylate + L-aspartate + ATP = (2S)-2-[5-amino-1-(5-phospho-beta-D-ribosyl)imidazole-4-carboxamido]succinate + ADP + phosphate + 2 H(+) [RHEA:22628]

Sub-pathway: formate from 10-formyl-5,6,7,8-tetrahydrofolate
Step 1 of 1: formyltetrahydrofolate deformylase (EC 3.5.1.10). Genes: purU (BKA24_000659, A0A7W7BNL6)
  (6R)-10-formyltetrahydrofolate + H2O = (6S)-5,6,7,8-tetrahydrofolate + formate + H(+) [RHEA:19833]
